A KEGG organism pathway
Organism: Pelobacter propionicus (Prokaryotes > Bacteria > Thermodesulfobacteriota > Pelobacter)
The steps and any description are KEGG's general ones. This genome's genes are matched to them by orthology.

[Reactions]
  L-Glutamate => L-Glutamyl 5-phosphate. ATP + L-Glutamate <=> ADP + L-Glutamyl 5-phosphate (R00239, EC 2.7.2.11). Catalysed by glutamate 5-kinase: Ppro_2953.
  L-Glutamyl 5-phosphate => L-Glutamate 5-semialdehyde. L-Glutamate 5-semialdehyde + Orthophosphate + NADP+ <=> L-Glutamyl 5-phosphate + NADPH + H+ (R03313, EC 1.2.1.41). Catalysed by glutamate-5-semialdehyde dehydrogenase: Ppro_3508.

Name of this pathway: Carbapenem biosynthesis - Pelobacter propionicus
KEGG pathway ppd00332
Class: Metabolism > Biosynthesis of other secondary metabolites
